Path2Models BMID000000141273: Fatty acid biosynthesis
Organism: Brucella microti (strain CCM 4915)
44 reactions and 22 genes.
The model assigns no subsystems; reactions are grouped by the KEGG pathway of their KEGG reaction, so a group may be only a fragment of its pathway. Arrows are two-way because the pipeline did not curate directions.

reaction | equation | compartment | EC | gene rule | PMID
MNXR1839_i: R07765 | H(+) + NADH(2-) + (2E)-Octadecenoyl-[acp] ⇌ Octadecanoyl-[acyl-carrier protein] + NAD(+) | intracellular | 1.3.1.93 | BMI_I2192 or BMI_I424 | -
MNXR1835_i: Hexadecanoyl-[acyl-carrier protein]:malonyl-CoA C-acyltransferase(decarboxylating, oxoacyl- and enoyl-reducing) | H(+) + NADH(2-) + trans-Hexadec-2-enoyl-[acp] ⇌ NAD(+) + palmitoyl-[acyl-carrier protein] | intracellular | 1.3.1.9, 2.3.1.86 | BMI_I2192 or BMI_I424 | -
MNXR36453_i: R07762 | CO(2) + 3-Oxostearoyl-[acp] + holo-[acyl-carrier protein] ⇌ carboxyacetyl-[acyl-carrier protein] + palmitoyl-[acyl-carrier protein] | intracellular | 2.3.1.179, 2.3.1.199, 2.3.1.41 | BMI_I463 or BMI_I850 or BMI_I851 or BMI_I2193 | -
MNXR1836_i: Hexadecanoyl-[acyl-carrier protein:malonyl-CoA C-acyltransferase(decarboxylating, oxoacyl- and enoyl-reducing and thioester-hydrolysing) | H(+) + trans-Hexadec-2-enoyl-[acp] + NADPH ⇌ NADP(+) + palmitoyl-[acyl-carrier protein] | intracellular | 1.3.1.10, 2.3.1.85 | BMI_I2192 or BMI_I424 | -
MNXR192_i: R07763 | H(+) + 3-Oxostearoyl-[acp] + NADPH ⇌ 3-Hydroxyoctadecanoyl-[acp] + NADP(+) | intracellular | 1.1.1.100 | BMI_I2061 or BMI_I460 or BMI_II1006 or BMI_II30 or BMI_II393 or BMI_II770 | -
MNXR148_i: R07764 | H2O + (2E)-Octadecenoyl-[acp] ⇌ 3-Hydroxyoctadecanoyl-[acp] | intracellular | 4.2.1.134 | BMI_I1163 | -
MNXR190_i: (3R)-3-Hydroxypalmitoyl-[acyl-carrier-protein]:NADP+ oxidoreductase | H(+) + 3-oxopalmitoyl-[acyl-carrier protein] + NADPH ⇌ (3R)-3-Hydroxypalmitoyl-[acyl-carrier protein] + NADP(+) | intracellular | 1.1.1.100, 2.3.1.85, 2.3.1.86 | BMI_I2061 or BMI_I460 or BMI_II1006 or BMI_II30 or BMI_II393 or BMI_II770 | -
MNXR146_i: (3R)-3-Hydroxypalmitoyl-[acyl-carrier-protein] hydro-lyase | H2O + trans-Hexadec-2-enoyl-[acp] ⇌ (3R)-3-Hydroxypalmitoyl-[acyl-carrier protein] | intracellular | 2.3.1.85, 2.3.1.86, 4.2.1.59, 4.2.1.61 | BMI_I1163 or BMI_I2194 | -
MNXR188_i: (3R)-3-Hydroxytetradecanoyl-[acyl-carrier-protein]:NADP+ oxidoreductase | H(+) + 3-Oxotetradecanoyl-[acp] + NADPH ⇌ (3R)-3-Hydroxytetradecanoyl-[acyl-carrier protein] + NADP(+) | intracellular | 1.1.1.100, 2.3.1.85, 2.3.1.86 | BMI_I2061 or BMI_I460 or BMI_II1006 or BMI_II30 or BMI_II393 or BMI_II770 | -
MNXR144_i: (3R)-3-Hydroxypalmitoyl-[acyl-carrier-protein] hydro-lyase | H2O + trans-Tetradec-2-enoyl-[acp] ⇌ (3R)-3-Hydroxytetradecanoyl-[acyl-carrier protein] | intracellular | 2.3.1.85, 2.3.1.86, 4.2.1.59, 4.2.1.61 | BMI_I1163 or BMI_I2194 | -
MNXR186_i: (3R)-3-Hydroxydodecanoyl-[acyl-carrier-protein]:NADP+ oxidoreductase | H(+) + 3-Oxododecanoyl-[acp] + NADPH ⇌ (R)-3-Hydroxydodecanoyl-[acp] + NADP(+) | intracellular | 1.1.1.100, 2.3.1.85, 2.3.1.86 | BMI_I2061 or BMI_I460 or BMI_II1006 or BMI_II30 or BMI_II393 or BMI_II770 | -
MNXR142_i: (3R)-3-Hydroxybutanoyl-[acyl-carrier-protein] hydro-lyase | H2O + trans-Dodec-2-enoyl-[acp] ⇌ (R)-3-Hydroxydodecanoyl-[acp] | intracellular | 2.3.1.85, 2.3.1.86, 4.2.1.58, 4.2.1.59, 4.2.1.60, 4.2.1.61 | BMI_I1163 or BMI_I2194 | -
MNXR185_i: (3R)-3-Hydroxydecanoyl-[acyl-carrier-protein]:NADP+ oxidoreductase | H(+) + 3-Oxodecanoyl-[acp] + NADPH ⇌ (3R)-3-Hydroxydecanoyl-[acyl-carrier protein] + NADP(+) | intracellular | 1.1.1.100, 2.3.1.85, 2.3.1.86 | BMI_I2061 or BMI_I460 or BMI_II1006 or BMI_II30 or BMI_II393 or BMI_II770 | -
MNXR141_i: (3R)-3-Hydroxybutanoyl-[acyl-carrier-protein] hydro-lyase | H2O + trans-Dec-2-enoyl-[acp] ⇌ (3R)-3-Hydroxydecanoyl-[acyl-carrier protein] | intracellular | 2.3.1.85, 2.3.1.86, 4.2.1.58, 4.2.1.59, 4.2.1.60, 4.2.1.61 | BMI_I1163 or BMI_I2194 | -
MNXR196_i: (3R)-3-Hydroxyoctanoyl-[acyl-carrier-protein]:NADP+ oxidoreductase | H(+) + 3-Oxooctanoyl-[acp] + NADPH ⇌ (3R)-3-Hydroxyoctanoyl-[acyl-carrier protein] + NADP(+) | intracellular | 1.1.1.100, 2.3.1.85, 2.3.1.86 | BMI_I2061 or BMI_I460 or BMI_II1006 or BMI_II30 or BMI_II393 or BMI_II770 | -
MNXR152_i: (3R)-3-Hydroxybutanoyl-[acyl-carrier-protein] hydro-lyase | H2O + trans-Oct-2-enoyl-[acp] ⇌ (3R)-3-Hydroxyoctanoyl-[acyl-carrier protein] | intracellular | 2.3.1.85, 2.3.1.86, 4.2.1.58, 4.2.1.59, 4.2.1.61 | BMI_I1163 or BMI_I2194 | -
MNXR195_i: (3R)-3-Hydroxyhexanoyl-[acyl-carrier-protein]:NADP+ oxidoreductase | H(+) + 3-Oxohexanoyl-[acp] + NADPH ⇌ (R)-3-Hydroxyhexanoyl-[acp] + NADP(+) | intracellular | 1.1.1.100, 2.3.1.85, 2.3.1.86 | BMI_I2061 or BMI_I460 or BMI_II1006 or BMI_II30 or BMI_II393 or BMI_II770 | -
MNXR151_i: (3R)-3-Hydroxybutanoyl-[acyl-carrier-protein] hydro-lyase | H2O + trans-Hex-2-enoyl-[acp] ⇌ (R)-3-Hydroxyhexanoyl-[acp] | intracellular | 2.3.1.85, 2.3.1.86, 4.2.1.58, 4.2.1.59 | BMI_I1163 or BMI_I2194 | -
MNXR15709_i: (3R)-3-Hydroxybutanoyl-[acyl-carrier protein]:NADP+ oxidoreductase | H(+) + acetoacetyl-[acyl-carrier protein] + NADPH ⇌ NADP(+) + (3R)-3-Hydroxybutanoyl-[acyl-carrier protein] | intracellular | 1.1.1.100, 2.3.1.85, 2.3.1.86 | BMI_I2061 or BMI_I460 or BMI_II1006 or BMI_II30 or BMI_II393 or BMI_II770 | -
MNXR7646_i: (3R)-3-Hydroxybutanoyl-[acyl-carrier-protein] hydro-lyase | H2O + But-2-enoyl-[acyl-carrier protein] ⇌ (3R)-3-Hydroxybutanoyl-[acyl-carrier protein] | intracellular | 4.2.1.58, 4.2.1.59 | BMI_I1163 or BMI_I2194 | -
MNXR1832_i: Tetradecanoyl-[acyl-carrier protein]:malonyl-CoA C-acyltransferase(decarboxylating, oxoacyl- and enoyl-reducing and thioester-hydrolysing) | H(+) + trans-Tetradec-2-enoyl-[acp] + NADPH ⇌ NADP(+) + myristoyl-[acyl-carrier protein] | intracellular | 1.3.1.10, 2.3.1.85 | BMI_I2192 or BMI_I424 | -
MNXR36129_i: Tetradecanoyl-[acyl-carrier protein]:malonyl-[acyl-carrier-protein] C-acyltransferase (decarboxylating) | CO(2) + 3-oxopalmitoyl-[acyl-carrier protein] + holo-[acyl-carrier protein] ⇌ carboxyacetyl-[acyl-carrier protein] + myristoyl-[acyl-carrier protein] | intracellular | 2.3.1.179, 2.3.1.180, 2.3.1.41, 2.3.1.85, 2.3.1.86 | BMI_I463 or BMI_I850 or BMI_I851 or BMI_I2193 | -
MNXR36022_i: Acyl-[acyl-carrier-protein]:malonyl-[acyl-carrier-protein] C-acyltransferase (decarboxylating) | acetyl-[acyl-carrier protein] + carboxyacetyl-[acyl-carrier protein] ⇌ acetoacetyl-[acyl-carrier protein] + CO(2) + holo-[acyl-carrier protein] | intracellular | 2.3.1.179, 2.3.1.180, 2.3.1.41, 2.3.1.85, 2.3.1.86 | BMI_I774 or BMI_II484 or BMI_I2193 or BMI_I463 or BMI_I850 or BMI_I851 | -
MNXR35617_i: acetyl-CoA:[acyl-carrier-protein] S-acetyltransferase | CoA + acetyl-[acyl-carrier protein] ⇌ acetyl-CoA(4-) + holo-[acyl-carrier protein] | intracellular | 2.3.1.179, 2.3.1.180, 2.3.1.38, 2.3.1.41, 2.3.1.85, 2.3.1.86 | BMI_I774 or BMI_II484 | -
MNXR54913_i: dodecanoyl-[acyl-carrier-protein]:malonyl-[acyl-carrier-protein] C-acyltransferase (decarboxylating) | CO(2) + 3-Oxotetradecanoyl-[acp] + holo-[acyl-carrier protein] ⇌ carboxyacetyl-[acyl-carrier protein] + a dodecanoyl-[acp] | intracellular | 2.3.1.179, 2.3.1.180, 2.3.1.41, 2.3.1.85, 2.3.1.86 | BMI_I463 or BMI_I850 or BMI_I851 or BMI_I2193 | -
MNXR55308_i: Dodecanoyl-[acyl-carrier protein]:malonyl-CoA C-acyltransferase(decarboxylating, oxoacyl- and enoyl-reducing) | H(+) + NADH(2-) + trans-Dodec-2-enoyl-[acp] ⇌ a dodecanoyl-[acp] + NAD(+) | intracellular | 1.3.1.9, 2.3.1.86 | BMI_I2192 or BMI_I424 | -
MNXR55309_i: Dodecanoyl-[acyl-carrier protein]: malonyl-CoA C-acyltransferase(decarboxylating, oxoacyl- and enoyl-reducing and thioester-hydrolysing) | H(+) + trans-Dodec-2-enoyl-[acp] + NADPH ⇌ NADP(+) + a dodecanoyl-[acp] | intracellular | 1.3.1.10, 2.3.1.85 | BMI_I2192 or BMI_I424 | -
MNXR36855_i: Dodecanoyl-[acyl-carrier-protein] hydrolase | H2O + a dodecanoyl-[acp] ⇌ H(+) + laurate + holo-[acyl-carrier protein] | intracellular | 3.1.2.14, 3.1.2.21 | - | -
MNXR36128_i: Decanoyl-[acyl-carrier protein]:malonyl-[acyl-carrier-protein] C-acyltransferase (decarboxylating) | CO(2) + 3-Oxododecanoyl-[acp] + holo-[acyl-carrier protein] ⇌ decanoyl-[acyl-carrier protein] + carboxyacetyl-[acyl-carrier protein] | intracellular | 2.3.1.179, 2.3.1.180, 2.3.1.41, 2.3.1.85, 2.3.1.86 | BMI_I463 or BMI_I850 or BMI_I851 or BMI_I2193 | -
MNXR1825_i: Decanoyl-[acyl-carrier protein]:malonyl-CoA C-acyltransferase(decarboxylating, oxoacyl- and enoyl-reducing) | H(+) + NADH(2-) + trans-Dec-2-enoyl-[acp] ⇌ decanoyl-[acyl-carrier protein] + NAD(+) | intracellular | 1.3.1.9, 2.3.1.86 | BMI_I2192 or BMI_I424 | -
MNXR1826_i: Decanoyl-[acyl-carrier protein]:malonyl-CoA C-acyltransferase(decarboxylating, oxoacyl- and enoyl-reducing and thioester-hydrolysing) | H(+) + trans-Dec-2-enoyl-[acp] + NADPH ⇌ decanoyl-[acyl-carrier protein] + NADP(+) | intracellular | 1.3.1.10, 2.3.1.85 | BMI_I2192 or BMI_I424 | -
MNXR1848_i: Octanoyl-[acyl-carrier protein]:malonyl-CoA C-acyltransferase(decarboxylating, oxoacyl- and enoyl-reducing and thioester-hydrolysing) | H(+) + trans-Oct-2-enoyl-[acp] + NADPH ⇌ NADP(+) + octanoyl-[acyl-carrier protein] | intracellular | 1.3.1.10, 2.3.1.85 | BMI_I2192 or BMI_I424 | -
MNXR1846_i: Hexanoyl-[acyl-carrier protein]:oxoacyl- and enoyl-reducing and thioester-hydrolysing) | H(+) + trans-Hex-2-enoyl-[acp] + NADPH ⇌ Hexanoyl-[acp] + NADP(+) | intracellular | 1.3.1.10, 2.3.1.85 | BMI_I2192 or BMI_I424 | -
MNXR36126_i: hexanoyl-[acyl-carrier protein]:malonyl-[acyl-carrier-protein] C-acyltransferase (decarboxylating) | CO(2) + 3-Oxooctanoyl-[acp] + holo-[acyl-carrier protein] ⇌ carboxyacetyl-[acyl-carrier protein] + Hexanoyl-[acp] | intracellular | 2.3.1.179, 2.3.1.180, 2.3.1.41, 2.3.1.85, 2.3.1.86 | BMI_I463 or BMI_I850 or BMI_I851 or BMI_I2193 | -
MNXR1845_i: Hexanoyl-[acyl-carrier protein]:malonyl-CoA C-acyltransferase(decarboxylating, oxoacyl- and enoyl-reducing) | H(+) + NADH(2-) + trans-Hex-2-enoyl-[acp] ⇌ Hexanoyl-[acp] + NAD(+) | intracellular | 1.3.1.9, 2.3.1.86 | BMI_I2192 or BMI_I424 | -
MNXR1831_i: Tetradecanoyl-[acyl-carrier protein]:malonyl-CoA C-acyltransferase(decarboxylating, oxoacyl- and enoyl-reducing) | H(+) + NADH(2-) + trans-Tetradec-2-enoyl-[acp] ⇌ myristoyl-[acyl-carrier protein] + NAD(+) | intracellular | 1.3.1.9, 2.3.1.86 | BMI_I2192 or BMI_I424 | -
MNXR1847_i: Octanoyl-[acyl-carrier protein]:malonyl-CoA C-acyltransferase(decarboxylating, oxoacyl- and enoyl-reducing) | H(+) + NADH(2-) + trans-Oct-2-enoyl-[acp] ⇌ NAD(+) + octanoyl-[acyl-carrier protein] | intracellular | 1.3.1.9, 2.3.1.86 | BMI_I2192 or BMI_I424 | -
MNXR1843_i: Butyryl-[acyl-carrier protein]:malonyl-CoA C-acyltransferase(decarboxylating, oxoacyl- and enoyl-reducing) | H(+) + NADH(2-) + But-2-enoyl-[acyl-carrier protein] ⇌ Butyryl-[acp] + NAD(+) | intracellular | 1.3.1.9, 2.3.1.86 | BMI_I2192 or BMI_I424 | -
MNXR36125_i: butyryl-[acyl-carrier protein]:malonyl-[acyl-carrier-protein] C-acyltransferase (decarboxylating) | CO(2) + 3-Oxohexanoyl-[acp] + holo-[acyl-carrier protein] ⇌ carboxyacetyl-[acyl-carrier protein] + Butyryl-[acp] | intracellular | 2.3.1.179, 2.3.1.180, 2.3.1.41, 2.3.1.85, 2.3.1.86 | BMI_I463 or BMI_I850 or BMI_I851 or BMI_I2193 | -
MNXR1844_i: Butyryl-[acyl-carrier protein]:malonyl-CoA C-acyltransferase(decarboxylating, oxoacyl- and enoyl-reducing and thioester-hydrolysing) | H(+) + But-2-enoyl-[acyl-carrier protein] + NADPH ⇌ Butyryl-[acp] + NADP(+) | intracellular | 1.3.1.10 | BMI_I2192 or BMI_I424 | -
MNXR36127_i: Octanoyl-[acyl-carrier protein]:malonyl-[acyl-carrier-protein] C-acyltransferase (decarboxylating) | CO(2) + 3-Oxodecanoyl-[acp] + holo-[acyl-carrier protein] ⇌ carboxyacetyl-[acyl-carrier protein] + octanoyl-[acyl-carrier protein] | intracellular | 2.3.1.179, 2.3.1.180, 2.3.1.41, 2.3.1.85, 2.3.1.86 | BMI_I463 or BMI_I850 or BMI_I851 or BMI_I2193 | -
MNXR35619_i: Malonyl-CoA:[acyl-carrier-protein] S-malonyltransferase | CoA + carboxyacetyl-[acyl-carrier protein] ⇌ malonyl-CoA(5-) + holo-[acyl-carrier protein] | intracellular | 2.3.1.0, 2.3.1.39, 2.3.1.85, 2.3.1.86 | BMI_I459 | -
MNXR358_i: Acetyl-CoA:carbon-dioxide ligase (ADP-forming) | H(+) + malonyl-CoA(5-) + ADP + phosphate ⇌ acetyl-CoA(4-) + ATP + bicarbonate | intracellular | 6.4.1.2 | BMI_I2053 or BMI_I2129 or BMI_I905 or BMI_I906 | -
MNXR2003_i: Palmitate:CoA ligase (AMP-forming) | diphosphate(3-) + AMP + palmitoyl-CoA ⇌ palmitate + CoA + ATP | intracellular | 6.2.1.12, 6.2.1.3 | BMI_I295 | -

Genes: BMI_I2192, BMI_I424, BMI_I1163, BMI_I463, BMI_I850, BMI_I851, BMI_I2193, BMI_I2061, BMI_I460, BMI_II1006, BMI_II30, BMI_II393, BMI_II770, BMI_I774, BMI_II484, BMI_I2194, BMI_I459, BMI_I295, BMI_I2053, BMI_I2129, BMI_I905, BMI_I906